Protein lipoylation via endogenous pathway in Allosphingorhabdus lutea

Class: Protein modification. Proteins placed by automatic annotation (unreviewed entries).

Sub-pathway: protein N(6)-(lipoyl)lysine from octanoyl-[acyl-carrier-protein]
Step 1 of 2: lipoyl(octanoyl) transferase (EC 2.3.1.181). Genes: lipB (LPB140_04725, A0A1L3JEL3)
  octanoyl-[ACP] + L-lysyl-[protein] = N(6)-octanoyl-L-lysyl-[protein] + holo-[ACP] + H(+) [RHEA:17665]
Step 2 of 2: lipoyl synthase (EC 2.8.1.8). Genes: lipA (LPB140_07820, A0A1L3JC49)
  [[Fe-S] cluster scaffold protein carrying a second [4Fe-4S](2+) cluster] + N(6)-octanoyl-L-lysyl-[protein] + 2 oxidized [2Fe-2S]-[ferredoxin] + 2 S-adenosyl-L-methionine + 4 H(+) = [[Fe-S] cluster scaffold protein] + N(6)-[(R)-dihydrolipoyl]-L-lysyl-[protein] + 4 Fe(3+) + 2 hydrogen sulfide + 2 5'-deoxyadenosine + 2 L-methionine + 2 reduced [2Fe-2S]-[ferredoxin] [RHEA:16585]
